A KEGG organism pathway
Organism: Meleagris gallopavo (turkey) (Eukaryotes > Animals > Birds > Galliformes)
The steps and any description are KEGG's general ones. This genome's genes are matched to them by orthology.

Interactions and regulation (reference wiring, genes placed by orthology)
  Key: -> activation, -| inhibition, => induced expression, =| repressed expression, --- binding, -+- dissociation, ..> indirect effect, -/- lost interaction, ... state change.
  L-Arginine -| CASTOR1
  CASTOR1 -| MIOS group (MIOS, SEH1L, WDR24, WDR59, SEC13)
  CASTOR1 --- CASTOR2
  MIOS group -| DEPDC5/NPRL2/NPRL3
  DEPDC5/NPRL2/NPRL3 -| 100545434 [RRAGA_B]
  100545434 [RRAGA_B] --- RRAGC
  AMP -> PRKAA2/PRKAA1/104916235 [PRKAA]
  PRKAA2/PRKAA1/104916235 [PRKAA] -> the complex of TSC1/TSC2 + TBC1D7 (phosphorylation)
  PRKAA2/PRKAA1/104916235 [PRKAA] -| MTOR (phosphorylation)
  the complex of TSC1/TSC2 + TBC1D7 -| RHEB
  RHEB -> MTOR
  MTOR --- MLST8; TELO2; RPTOR; TTI1
  MTOR -> CLIP1; GRB10; LPIN2/LPIN1; RPS6KB1/RPS6KB2 (phosphorylation)
  MTOR -| ULK1/ULK2; EIF4EBP1 (phosphorylation)
  TELO2 --- TTI1
  EIF4EBP1 -| EIF4E1B/EIF4E/EIF4E2
  RPS6KB1/RPS6KB2 -> 100547767 [EIF4B]; RPS6 (phosphorylation)
  the complex of STK11 + STRADA/STRADB + CAB39 -> PRKAA2/PRKAA1/104916235 [PRKAA] (phosphorylation)
  SLC38A9 -> LAMTOR1 group (LAMTOR1, LAMTOR2, LAMTOR3, LAMTOR4, LAMTOR5)
  LAMTOR1 group -> the complex of 100545434 [RRAGA_B] + RRAGC
  the complex of 100545434 [RRAGA_B] + RRAGC -> MTOR
  ATP6V1A group (ATP6V1A, ATP6V1B2, ATP6V1C2, ATP6V1C1, ATP6V1D, ATP6V1E1, ATP6V1G1, ATP6V1G3, ATP6V1H, 100540888 [ATPeV1A], 104916803 [ATPeV1G]) -> LAMTOR1 group
  FNIP1/FNIP2 --- FLCN
  the complex of FLCN + FNIP1/FNIP2 -> the complex of 100545434 [RRAGA_B] + RRAGC
  SKP2 -| 100545434 [RRAGA_B] (ubiquitination)
  RNF152 -| 100545434 [RRAGA_B] (ubiquitination)
  WNT1 group (WNT1, WNT2, WNT2B, WNT3, WNT3A, WNT4, WNT5B, WNT5A, WNT6, WNT7A, WNT7B, WNT8B, WNT8A, WNT9B, WNT9A, WNT10A, WNT11, WNT16, 100538380 [WNT11]) -> the complex of FZD1 group (FZD1, FZD7, FZD2, FZD3, FZD4, FZD5, FZD8, FZD6, FZD10, FZD9, 104916481 [FZD1_7]) + LRP5/LRP6
  the complex of FZD1 group + LRP5/LRP6 -> DVL1/DVL3
  DVL1/DVL3 -| GSK3B
  GSK3B -> the complex of TSC1/TSC2 + TBC1D7 (phosphorylation)
  FZD1 group --- LRP5/LRP6
  TNFRSF1A -> IKBKB
  IKBKB -| the complex of TSC1/TSC2 + TBC1D7 (phosphorylation)
  DEPTOR/LOC100548925 -| MTOR
  PTEN -| Phosphatidylinositol-3,4,5-trisphosphate (phosphorylation)
  Phosphatidylinositol-3,4,5-trisphosphate -> PDPK1
  PDPK1 -> AKT3/AKT1 (phosphorylation)
  AKT3/AKT1 -> CHUK
  AKT3/AKT1 -| the complex of TSC1/TSC2 + TBC1D7 (phosphorylation)
  CHUK -> MTOR (phosphorylation)
  MTOR --- RICTOR
  MTOR -> RHOA; PRKCA/PRKCB; SGK1 (phosphorylation)
  RICTOR --- MAPKAP1; PRR5/PRR5L
  IGF1/INS/104911603 [IGF1] -> IGF1R/INSR
  IGF1R/INSR -> GRB2; IRS1
  GRB2 -> SOS1/SOS2
  SOS1/SOS2 -> HRAS/KRAS/NRAS
  HRAS/KRAS/NRAS -> BRAF/RAF1
  BRAF/RAF1 -> MAP2K1/MAP2K2 (phosphorylation)
  MAP2K1/MAP2K2 -> MAPK1 (phosphorylation)
  MAPK1 -> RPS6KA3 group (RPS6KA3, RPS6KA2, RPS6KA6, RPS6KA1) (phosphorylation)
  MAPK1 -| the complex of TSC1/TSC2 + TBC1D7 (phosphorylation)
  RPS6KA3 group -| the complex of TSC1/TSC2 + TBC1D7 (phosphorylation)
  IRS1 -> PIK3CD group (PIK3CD, PIK3CA, PIK3R3, PIK3R2, PIK3R1) (phosphorylation)
  PIK3CD group -> Phosphatidylinositol-3,4,5-trisphosphate
  PIK3CD group -> MTOR (phosphorylation)
  GRB10 -| IGF1R/INSR
  RPS6KB1/RPS6KB2 -| IRS1 (phosphorylation)

Genes
  104913072: large neutral amino acids transporter small subunit 1-like [K13780]
  SLC38A9 (100550163): sodium-coupled neutral amino acid transporter 9 [K14995]
  ATP6V1A (100542050): V-type proton ATPase catalytic subunit A [K02145; EC 7.1.2.2]
  100540888: LOW QUALITY PROTEIN: V-type proton ATPase catalytic subunit A-like [K02145; EC 7.1.2.2]
  ATP6V1B2 (100544578): V-type proton ATPase subunit B, brain isoform [K02147]
  ATP6V1C2 (100551354): V-type proton ATPase subunit C 2 [K02148]
  ATP6V1C1 (100548796): V-type proton ATPase subunit C 1 [K02148]
  ATP6V1D (100541148): V-type proton ATPase subunit D [K02149]
  ATP6V1E1 (100545200): V-type proton ATPase subunit E 1 [K02150]
  ATP6V1G1 (100538546): V-type proton ATPase subunit G 1 [K02152]
  ATP6V1G3 (100546359): V-type proton ATPase subunit G 3 [K02152]
  104916803: V-type proton ATPase subunit G 1-like [K02152]
  ATP6V1H (100547163): V-type proton ATPase subunit H [K02144]
  LAMTOR1 (100543959): ragulator complex protein LAMTOR1 [K20397]
  LAMTOR2 (104916916): ragulator complex protein LAMTOR2 [K20398]
  LAMTOR3 (100546552): ragulator complex protein LAMTOR3 [K04370]
  LAMTOR4 (104916344): ragulator complex protein LAMTOR4 [K20399]
  LAMTOR5 (100539685): ragulator complex protein LAMTOR5 [K16344]
  FLCN (100541833): folliculin [K09594]
  FNIP1 (104913320): folliculin-interacting protein 1 isoform X1 [K20400]
  FNIP2 (100548743): LOW QUALITY PROTEIN: folliculin-interacting protein 2 [K20401]
  100545434: ras-related GTP-binding protein A [K16185]
  RRAGC (100538914): ras-related GTP-binding protein C [K16186]
  CASTOR1 (100548680): cytosolic arginine sensor for mTORC1 subunit 1 [K23080]
  CASTOR2 (100539418): cytosolic arginine sensor for mTORC1 subunit 2 [K23081]
  MIOS (100542585): GATOR complex protein MIOS [K20407]
  SEH1L (100545518): nucleoporin SEH1 [K14299]
  WDR24 (100545185): GATOR complex protein WDR24 isoform X1 [K20408]
  WDR59 (100545126): GATOR complex protein WDR59 isoform X1 [K20409]
  SEC13 (100544923): protein SEC13 homolog [K14004]
  DEPDC5 (100547493): GATOR complex protein DEPDC5 isoform X1 [K20404]
  NPRL2 (100542704): GATOR complex protein NPRL2 [K20405]
  NPRL3 (100538854): GATOR complex protein NPRL3 [K20406]
  SKP2 (100542923): S-phase kinase-associated protein 2 [K03875]
  RNF152 (100546701): E3 ubiquitin-protein ligase RNF152 [K15705; EC 2.3.2.27]
  RPTOR (100549898): regulatory-associated protein of mTOR [K07204]
  MTOR (100547037): serine/threonine-protein kinase mTOR [K07203; EC 2.7.11.1]
  LOC100548925 (100548925): DEP domain-containing mTOR-interacting protein-like [K20402]
  DEPTOR (100543973): DEP domain-containing mTOR-interacting protein [K20402]
  MLST8 (100550866): LOW QUALITY PROTEIN: target of rapamycin complex subunit LST8 [K08266]
  TELO2 (100551328): telomere length regulation protein TEL2 homolog isoform X1 [K11137]
  TTI1 (100547136): TELO2-interacting protein 1 homolog [K20403]
  CLIP1 (100546210): CAP-Gly domain-containing linker protein 1 isoform X1 [K10421]
  GRB10 (100542734): growth factor receptor-bound protein 10 isoform X1 [K20064]
  LPIN2 (100551046): LOW QUALITY PROTEIN: phosphatidate phosphatase LPIN2 [K15728; EC 3.1.3.4]
  LPIN1 (104909978): phosphatidate phosphatase LPIN1-like [K15728; EC 3.1.3.4]
  ULK1 (100548157): serine/threonine-protein kinase ULK1 isoform X1 [K21357; EC 2.7.11.1]
  ULK2 (100538803): serine/threonine-protein kinase ULK2 isoform X1 [K08269; EC 2.7.11.1]
  EIF4EBP1 (100546275): LOW QUALITY PROTEIN: eukaryotic translation initiation factor 4E-binding protein 1 [K07205]
  EIF4E1B (100539467): eukaryotic translation initiation factor 4E type 1B [K03259]
  EIF4E (100545934): eukaryotic translation initiation factor 4E [K03259]
  EIF4E2 (100540237): eukaryotic translation initiation factor 4E type 2 isoform X3 [K03259]
  RPS6KB1 (100551178): ribosomal protein S6 kinase beta-1 [K04688; EC 2.7.11.1]
  RPS6KB2 (100548374): ribosomal protein S6 kinase beta-2 isoform X1 [K04688; EC 2.7.11.1]
  100547767: eukaryotic translation initiation factor 4B-like [K03258]
  RPS6 (100540046): 40S ribosomal protein S6 [K02991]
  STRADA (100542875): STE20-related kinase adapter protein alpha isoform X1 [K08271]
  STRADB (100550340): STE20-related kinase adapter protein beta isoform X1 [K17532]
  STK11 (100539688): serine/threonine-protein kinase STK11 isoform X1 [K07298; EC 2.7.11.1]
  CAB39 (100548710): calcium-binding protein 39 [K08272]
  PRKAA2 (780945): 5'-AMP-activated protein kinase catalytic subunit alpha-2 [K07198; EC 2.7.11.31]
  PRKAA1 (100034740): protein kinase, AMP-activated, alpha 1 catalytic subunit [K07198; EC 2.7.11.31]
  104916235: 5'-AMP-activated protein kinase catalytic subunit alpha-1-like [K07198; EC 2.7.11.31]
  TSC1 (100539473): hamartin isoform X1 [K07206]
  TSC2 (100542960): tuberin isoform X3 [K07207]
  TBC1D7 (100551099): TBC1 domain family member 7 [K20396]
  RHEB (100545017): LOW QUALITY PROTEIN: GTP-binding protein Rheb [K07208]
  WNT1 (104916364): protein Wnt-1 [K03209]
  WNT2 (100545665): LOW QUALITY PROTEIN: protein Wnt-2 [K00182]
  WNT2B (100551435): protein Wnt-2b [K00182]
  WNT3 (100549905): protein Wnt-3b [K00312]
  WNT3A (100547574): protein Wnt-3a [K00312]
  WNT4 (100547391): protein Wnt-4 [K00408]
  WNT5B (100544120): protein Wnt-5b [K00444]
  WNT5A (100546517): protein Wnt-5a [K00444]
  WNT6 (100540128): protein Wnt-6 isoform X1 [K00445]
  WNT7A (100542958): protein Wnt-7a [K00572]
  WNT7B (100542203): protein Wnt-7b [K00572]
  WNT8B (100545216): protein Wnt-8b [K00714]
  WNT8A (100539004): LOW QUALITY PROTEIN: protein Wnt-8a [K00714]
  WNT9B (100549597): protein Wnt-9b [K01064]
  WNT9A (100540276): protein Wnt-9a [K01064]
  WNT10A (100539047): protein Wnt-10a [K01357]
  WNT11 (100544486): protein Wnt-11 [K01384]
  100538380: protein Wnt-11b-like isoform X1 [K01384]
  WNT16 (100544116): protein Wnt-16 [K01558]
  FZD1 (104911467): frizzled-1 [K02432]
  104916481: frizzled-1-like [K02432]
  FZD7 (100550955): frizzled-7 [K02432]
  FZD2 (100550954): frizzled-2 [K02235]
  FZD3 (100539241): LOW QUALITY PROTEIN: frizzled-3 [K02329]
  FZD4 (100551449): frizzled-4 [K02354]
  FZD5 (100538891): frizzled-5 [K02375]
  FZD8 (100550240): frizzled-8 [K02375]
  FZD6 (100548950): frizzled-6 [K02376]
  FZD10 (100549231): frizzled-10 [K02842]
  FZD9 (100547034): frizzled-9 [K02842]
  LRP5 (100548748): low-density lipoprotein receptor-related protein 5 [K03068]
  LRP6 (100544535): low-density lipoprotein receptor-related protein 6 isoform X1 [K03068]
  DVL1 (100542715): segment polarity protein dishevelled homolog DVL-1 isoform X1 [K02353]
  DVL3 (100542700): LOW QUALITY PROTEIN: segment polarity protein dishevelled homolog DVL-3 [K02353]
  GSK3B (100545864): glycogen synthase kinase-3 beta isoform X1 [K03083; EC 2.7.11.26]
  TNFRSF1A (100544064): tumor necrosis factor receptor superfamily member 1A isoform X1 [K03158]
  IKBKB (100542558): inhibitor of nuclear factor kappa-B kinase subunit beta [K07209; EC 2.7.11.10]
  INS (100540225): insulin [K04526]
  104911603: insulin-like growth factor I [K05459]
  IGF1 (678666): insulin-like growth factor I precursor [K05459]
  INSR (100550007): insulin receptor [K04527; EC 2.7.10.1]
  IGF1R (100539720): LOW QUALITY PROTEIN: insulin-like growth factor 1 receptor [K05087; EC 2.7.10.1]
  GRB2 (100541322): growth factor receptor-bound protein 2 [K04364]
  SOS1 (100542624): son of sevenless homolog 1 [K03099]
  SOS2 (100540230): son of sevenless homolog 2 isoform X1 [K03099]
  HRAS (100546858): GTPase HRas [K02833]
  KRAS (100151750): GTPase KRas [K07827]
  NRAS (104914532): GTPase NRas [K07828]
  BRAF (100550268): serine/threonine-protein kinase B-raf isoform X1 [K04365; EC 2.7.11.1]
  RAF1 (100541264): RAF proto-oncogene serine/threonine-protein kinase isoform X1 [K04366; EC 2.7.11.1]
  MAP2K1 (100543421): dual specificity mitogen-activated protein kinase kinase 1 isoform X2 [K04368; EC 2.7.12.2]
  MAP2K2 (100551337): dual specificity mitogen-activated protein kinase kinase 2 isoform X2 [K04369; EC 2.7.12.2]
  MAPK1 (100543845): mitogen-activated protein kinase 1 [K04371; EC 2.7.11.24]
  RPS6KA3 (100548475): ribosomal protein S6 kinase alpha-3 [K04373; EC 2.7.11.1]
  RPS6KA2 (100547002): ribosomal protein S6 kinase alpha-2 isoform X1 [K04373; EC 2.7.11.1]
  RPS6KA6 (100540546): ribosomal protein S6 kinase alpha-6 isoform X1 [K04373; EC 2.7.11.1]
  RPS6KA1 (100541690): ribosomal protein S6 kinase alpha-1 isoform X1 [K04373; EC 2.7.11.1]
  IRS1 (100539255): insulin receptor substrate 1 [K16172]
  PIK3R3 (100549888): phosphatidylinositol 3-kinase regulatory subunit gamma [K02649]
  PIK3R2 (100549239): phosphatidylinositol 3-kinase regulatory subunit beta [K02649]
  PIK3R1 (100548237): phosphatidylinositol 3-kinase regulatory subunit alpha isoform X1 [K02649]
  PIK3CD (100543492): phosphatidylinositol 4,5-bisphosphate 3-kinase catalytic subunit delta isoform [K00922; EC 2.7.1.153]
  PIK3CA (100546867): phosphatidylinositol 4,5-bisphosphate 3-kinase catalytic subunit alpha isoform [K00922; EC 2.7.1.153]
  PTEN (100541251): phosphatidylinositol 3,4,5-trisphosphate 3-phosphatase and dual-specificity protein phosphatase PTEN [K01110; EC 3.1.3.16, 3.1.3.48, 3.1.3.67]
  PDPK1 (100541724): 3-phosphoinositide-dependent protein kinase 1 isoform X2 [K06276; EC 2.7.11.1]
  AKT3 (100545672): RAC-gamma serine/threonine-protein kinase isoform X2 [K04456; EC 2.7.11.1]
  AKT1 (100539659): RAC-alpha serine/threonine-protein kinase [K04456; EC 2.7.11.1]
  CHUK (100542478): inhibitor of nuclear factor kappa-B kinase subunit alpha [K04467; EC 2.7.11.10]
  MAPKAP1 (100549384): target of rapamycin complex 2 subunit MAPKAP1 isoform X1 [K20410]
  RICTOR (100545395): LOW QUALITY PROTEIN: rapamycin-insensitive companion of mTOR [K08267]
  PRR5 (100540360): proline-rich protein 5 isoform X1 [K20411]
  PRR5L (100542474): proline-rich protein 5-like [K20411]
  RHOA (100547488): transforming protein RhoA [K04513]
  PRKCA (100541727): protein kinase C alpha type isoform X1 [K02677; EC 2.7.11.13]
  PRKCB (100538953): protein kinase C beta type [K19662; EC 2.7.11.13]
  SGK1 (100541500): serine/threonine-protein kinase Sgk1 [K13302; EC 2.7.11.1]

Compounds on the reference map, across all species
AMP; L-Arginine; L-Leucine; Phosphatidylinositol-3,4,5-trisphosphate

The pathway described above: mTOR signaling pathway - Meleagris gallopavo (turkey)
KEGG pathway mgp04150
Class: Environmental Information Processing > Signal transduction

The mammalian (mechanistic) target of rapamycin (mTOR) is a highly conserved serine/threonine protein kinase, which exists in two complexes termed mTOR complex 1 (mTORC1) and 2 (mTORC2). mTORC1 contains mTOR, Raptor, PRAS40, Deptor, mLST8, Tel2 and Tti1. mTORC1 is activated by the presence of growth factors, amino acids, energy status, stress and oxygen levels to regulate several biological processes, including lipid metabolism, autophagy, protein synthesis and ribosome biogenesis. On the other hand, mTORC2, which consists of mTOR, mSin1, Rictor, Protor, Deptor, mLST8, Tel2 and Tti1, responds to growth factors and controls cytoskeletal organization, metabolism and survival.

Related pathways
  Glycerolipid metabolism; MAPK signaling pathway; Autophagy - animal; Regulation of actin cytoskeleton; Insulin signaling pathway
